Heme O biosynthesis in Microcystis panniformis FACHB-1757

Class: Porphyrin-containing compound metabolism. Proteins placed by automatic annotation (unreviewed entries).

Sub-pathway: heme O from protoheme
Step 1 of 1: heme o synthase (EC 2.5.1.141). Genes: ctaB (VL20_3860, A0A0K1S4B8)
  heme b + (2E,6E)-farnesyl diphosphate + H2O = Fe(II)-heme o + diphosphate [RHEA:28070]
